Transport, extracellular in Desulfotomaculum acetoxidans DSM 771
Subsystem of EMBL GEMs Desulfotomaculum acetoxidans DSM 771, a genome-scale metabolic model of Desulfotomaculum acetoxidans DSM 771. It holds 26 reactions and 11 genes.
The model file names no subsystems; reactions are grouped by the subsystem or pathway that their identifiers have in BiGG, VMH, KEGG or MetaCyc, so a group may be only a fragment of its pathway.

1. 4 aminobutyrate reversible transport in via proton symport
   4-Aminobutanoate [extracellular space] + H+ [extracellular space] <-> 4-Aminobutanoate [cytosol] + H+ [cytosol]
   Genes: WP_015758260.1

2. Acetoacetate transport via proton symport
   Acetoacetate [extracellular space] + H+ [extracellular space] <-> Acetoacetate [cytosol] + H+ [cytosol]

3. Acetaldehyde reversible transport
   Acetaldehyde [extracellular space] <-> Acetaldehyde [cytosol]
   Genes: none (spontaneous)

4. ARGtiDF
   L-Arginine [extracellular space] <-> L-Arginine [cytosol]
   Genes: WP_015759027.1

5. Choline transport via proton symport
   Choline [extracellular space] + H+ [extracellular space] <-> Choline [cytosol] + H+ [cytosol]

6. CO2 transporter via diffusion
   CO2 [extracellular space] <-> CO2 [cytosol]
   Genes: none (spontaneous)

7. CO transporter via diffusion
   Carbon monoxide [cytosol] <-> Carbon monoxide [extracellular space]

8. D lactate transport via proton symport
   H+ [extracellular space] + D-Lactate [extracellular space] <-> H+ [cytosol] + D-Lactate [cytosol]

9. Guanine reversible transport via proton symport
   Guanine [extracellular space] + H+ [extracellular space] -> Guanine [cytosol] + H+ [cytosol]
   Genes: WP_015756359.1

10. H2O transport via diffusion
   H2O [extracellular space] <-> H2O [cytosol]
   Genes: none (spontaneous)

11. H2St
   Hydrogen sulfide [extracellular space] <-> Hydrogen sulfide [cytosol]
   Genes: none (spontaneous)

12. Hypoxanthine reversible transport via proton symport
   H+ [extracellular space] + Hypoxanthine [extracellular space] -> H+ [cytosol] + Hypoxanthine [cytosol]
   Genes: WP_015756359.1

13. Potassium reversible transport  via proton symport
   H+ [extracellular space] + Potassium [extracellular space] -> H+ [cytosol] + Potassium [cytosol]
   Genes: WP_015756158.1 or (WP_015756158.1 and WP_042316531.1)

14. LYStiDF
   L-Lysine [extracellular space] <-> L-Lysine [cytosol]
   Genes: WP_015759027.1

15. L methionine reversible transport via proton symport
   H+ [extracellular space] + L-Methionine [extracellular space] <-> H+ [cytosol] + L-Methionine [cytosol]

16. Sodium proton antiporter  HNA is 11
   Sodium [cytosol] + H+ [extracellular space] -> H+ [cytosol] + Sodium [extracellular space]
   Genes: WP_015758669.1

17. Ammonia reversible transport
   Ammonium [extracellular space] <-> Ammonium [cytosol]
   Genes: WP_015756619.1 or WP_015756620.1 (can also be spontaneous)

18. O2 transport  diffusion
   O2 [extracellular space] <-> O2 [cytosol]
   Genes: none (spontaneous)

19. Ornithine transport via diffusion
   Ornithine [extracellular space] <-> Ornithine [cytosol]
   Genes: WP_015759027.1

20. Phosphate reversible transport via symport
   H+ [extracellular space] + Phosphate [extracellular space] <-> H+ [cytosol] + Phosphate [cytosol]
   Genes: WP_015757897.1

21. L proline reversible transport via proton symport
   H+ [extracellular space] + L-Proline [extracellular space] <-> H+ [cytosol] + L-Proline [cytosol]
   Genes: WP_015758260.1

22. SO4t4 2
   2 Sodium [extracellular space] + Sulfate [extracellular space] -> 2 Sodium [cytosol] + Sulfate [cytosol]
   Genes: WP_015758563.1

23. Spermidine transport out via proton antiport
   Spermidine [cytosol] + H+ [extracellular space] -> H+ [cytosol] + Spermidine [extracellular space]
   Genes: WP_015758240.1

24. Succinate transport out via proton antiport
   Succinate [cytosol] + H+ [extracellular space] -> H+ [cytosol] + Succinate [extracellular space]

25. Urea transport via facilitate diffusion
   Urea [extracellular space] <-> Urea [cytosol]

26. Xanthosine transport in via proton symport
   H+ [extracellular space] + Xanthosine [extracellular space] <-> H+ [cytosol] + Xanthosine [cytosol]

Genes: WP_015758260.1, WP_015759027.1, WP_015756359.1, WP_015756158.1, WP_042316531.1, WP_015758669.1, WP_015756619.1, WP_015756620.1, WP_015757897.1, WP_015758563.1, WP_015758240.1